# beta-Alanine metabolism - Bradyrhizobium guangzhouense
KEGG pathway bgz00410
Organism: Bradyrhizobium guangzhouense (Prokaryotes > Bacteria > Alphaproteobacteria > Bradyrhizobium)
Genes are placed on KEGG's reference pathway by orthology. The organism may not use every step.
Only part of this genome's gene assignments is listed here.
Class: Metabolism > Metabolism of other amino acids

Reactions
  Propenoyl-CoA <=> 3-Hydroxypropionyl-CoA. 3-Hydroxypropionyl-CoA <=> Propenoyl-CoA + H2O (R03045, EC 4.2.1.17). Catalysed by enoyl-CoA hydratase: XH91_23975; 3-hydroxyacyl-CoA dehydrogenase / enoyl-CoA hydratase / 3-hydroxybutyryl-CoA epimerase: XH91_26950, XH91_32500.
  3-Oxopropanoate => Acetyl-CoA. 3-Oxopropanoate + CoA + NAD+ <=> Acetyl-CoA + CO2 + NADH + H+ (R00705, EC 1.2.1.18, 1.2.1.27). Catalysed by malonate-semialdehyde dehydrogenase (acetylating) / methylmalonate-semialdehyde dehydrogenase: mmsA (XH91_20835).
  3-Oxopropanoate => Acetyl-CoA. 3-Oxopropanoate + CoA + NADP+ <=> Acetyl-CoA + CO2 + NADPH + H+ (R00706, EC 1.2.1.18). Catalysed by malonate-semialdehyde dehydrogenase (acetylating) / methylmalonate-semialdehyde dehydrogenase: mmsA.
  3-Oxopropanoate <=> beta-Alanine. L-Alanine + 3-Oxopropanoate <=> Pyruvate + beta-Alanine (R00907, EC 2.6.1.18). Catalysed by beta-alanine--pyruvate transaminase: XH91_28555.
  beta-Alanine => Pantothenate. ATP + (R)-Pantoate + beta-Alanine <=> AMP + Diphosphate + Pantothenate (R02473, EC 6.3.2.1). Catalysed by pantoate--beta-alanine ligase: XH91_36585.
  Malonyl-CoA => Acetyl-CoA. Malonyl-CoA <=> Acetyl-CoA + CO2 (R00233, EC 4.1.1.9). Catalysed by malonyl-CoA decarboxylase: XH91_08475.
  5,6-Dihydrouracil <=> 3-Ureidopropionate. 5,6-Dihydrouracil + H2O <=> 3-Ureidopropionate (R02269, EC 3.5.2.2). Catalysed by dihydropyrimidinase: hydA (XH91_22745), hydA (XH91_30760).
  3-Ureidopropionate <=> beta-Alanine. 3-Ureidopropionate + H2O <=> beta-Alanine + CO2 + Ammonia (R00905, EC 3.5.1.6). Catalysed by beta-ureidopropionase / N-carbamoyl-L-amino-acid hydrolase: XH91_10295, XH91_24590.
  3-Aminopropanal => beta-Alanine. 3-Aminopropanal + NAD+ + H2O <=> beta-Alanine + NADH + H+ (R00904, EC 1.2.1.3). Catalysed by aldehyde dehydrogenase (NAD+): XH91_10270, XH91_25040, XH91_30715.
  4-Aminobutyraldehyde => 4-Aminobutanoate. 4-Aminobutyraldehyde + NAD+ + H2O <=> 4-Aminobutanoate + NADH + H+ (R02549, EC 1.2.1.3). Catalysed by aldehyde dehydrogenase (NAD+): XH91_10270, XH91_25040, XH91_30715.
  1,3-Diaminopropane => 3-Aminopropanal. 1,3-Diaminopropane + Oxygen + H2O <=> 3-Aminopropanal + Ammonia + Hydrogen peroxide (R03139, EC 1.4.3.21). Catalysed by primary-amine oxidase: tynA (XH91_18375).
